# Vancomycin resistance - Nitratireductor mangrovi
KEGG pathway niy01502
Organism: Nitratireductor mangrovi (Prokaryotes > Bacteria > Alphaproteobacteria > Nitratireductor)
Derived from the reference map by orthology, which does not show that the pathway is active here.
Class: Human Diseases > Drug resistance: antimicrobial

Genes
  FQ775_02355: D-alanine--D-alanine ligase [K01921; EC 6.3.2.4]
  alr (FQ775_07445): alanine racemase [K01775; EC 5.1.1.1]
  alr (FQ775_11880): alanine racemase [K01775; EC 5.1.1.1]
  FQ775_02390: UDP-N-acetylmuramoylalanyl-D-glutamyl-2,6-diaminopimelate--D-alanyl-D-alanine ligase [K01929; EC 6.3.2.10]
  FQ775_02385: phospho-N-acetylmuramoyl-pentapeptide-transferase [K01000; EC 2.7.8.13]
  murG (FQ775_02370): undecaprenyldiphospho-muramoylpentapeptide beta-N-acetylglucosaminyltransferase [K02563; EC 2.4.1.227]
